Plant cellulose biosynthesis in Brassica oleracea var. oleracea

Class: Glycan metabolism. Proteins placed by automatic annotation (unreviewed entries).

Member: cellulose synthase (UDP-forming) (EC 2.4.1.12). Genes: Bo1g002500 (A0A0D3A0X3), Bo1g010450 (A0A0D3A2M0), Bo2g006860 (A0A0D3AHV2), Bo2g166370 (A0A0D3AYQ7), Bo3g003250 (A0A0D3AZU0), Bo3g005320 (A0A0D3B0E7), Bo3g012630 (A0A0D3B1N1), Bo3g100970 (A0A0D3BF07), Bo7g066970 (A0A0D3D8T1), Bo7g106250 (A0A0D3DEX7), Bo7g115740 (A0A0D3DHC6), Bo9g018320 (A0A0D3E281)
  [(1->4)-beta-D-glucosyl](n) + UDP-alpha-D-glucose = [(1->4)-beta-D-glucosyl](n+1) + UDP + H(+) [RHEA:19929]
